Organism: Grus americana. Proteins placed by automatic annotation (unreviewed entries).

Sub-pathway: UDP-alpha-D-xylose from UDP-alpha-D-glucuronate
Step 1 of 1: UDP-glucuronate decarboxylase (EC 4.1.1.35). Genes: Uxs1 (GRUAME_R11268, A0A850TIR0)
  UDP-alpha-D-glucuronate + H(+) = UDP-alpha-D-xylose + CO2 [RHEA:23916]

Pathway: UDP-alpha-D-xylose biosynthesis (nucleotide-sugar biosynthesis) in Grus americana.
